Target: Rbm33
Organism: Mus musculus (translated from human by orthology)
Evidence: text mining, prediction, high-throughput screens or automatic expansion of pathway diagrams; not curated as such by hand
Identifier: Q9CXK9
Protein name: RNA-binding protein 33

Text-mined or predicted regulation:
- E2f4 (Transcription factor E2F4) regulates transcription of Rbm33 [HTRIdb, PAZAR, DoRothEA confidence D; PMID 17531812]
- Transcription factors without a cited paper, each regulates transcription of Rbm33: Atf2, Bach2, Batf, Bcl11a, Bcl6, Ebf1, Glyr1, Irf4, Junb, Mafg, Myb, Nfatc1, Nfkb1, Pax8, Rbpj, Runx3, Spib, Stat5b, Terf1, Znf143 [ReMap, DoRothEA confidence D]; Cebpa, Ctcf, E2f1, Egr1, Ets1, Fos, Foxa1, Gata3, Hnf4a, Mitf, Runx1, Stat1, Tal1, Tfap2c [PAZAR, DoRothEA confidence D]; Setdb1, Trim28 [ENCODE-proximal]; Zfx [JASPAR, ReMap, DoRothEA confidence C]